Pathway: Sulfur relay system - Tsuneonella flava
KEGG pathway tfv04122
Organism: Tsuneonella flava (Prokaryotes > Bacteria > Alphaproteobacteria > Tsuneonella)
Genes are placed on KEGG's reference pathway by orthology. The organism may not use every step.
Class: Genetic Information Processing > Folding, sorting and degradation

Ubiquitin and ubiquitin-like proteins (Ubls) are signalling messengers that control many cellular functions, such as cell proliferation, apoptosis, and DNA repair. It is suggested that Ub-protein modification evolved from prokaryotic sulfurtransfer systems. Molybdenum cofactor (Moco) and thiamin are sulfur-containing cofactors whose biosynthesis includes a key sulfur transfer step that uses unique sulfur carrier proteins, MoaD and ThiS. Ubiquitin, MoaD, and ThiS are all structurally related proteins whose C-termini are activated through adenylation by homologous E1-like enzymes. s2T biosynthesis may share similar chemistry with Moco and thiamin synthesis. In Saccharomyces cerevisiae, Urm1 and Uba4 function as part of a ubl protein conjugation system, though they have sequence homology to bacterial sulfur-transfer enzymes and the ability to function in sulfur transfer.

[Interactions and regulation (reference wiring, genes placed by orthology)]
- IDJ81_04760 [iscS]/IDJ81_09040 [iscS]/IDJ81_09045 [iscS] activates IDJ81_08780 [TST].
- IDJ81_09475 [moaD] binds IDJ81_00015 [moeB].
- IDJ81_09475 [moaD] activates IDJ81_09480 [MOCS2B].
- IDJ81_04760 [iscS]/IDJ81_09040 [iscS]/IDJ81_09045 [iscS] activates IDJ81_00015 [moeB].

[Genes]
- IDJ81_04760: cysteine desulfurase [K04487; EC 2.8.1.7]
- IDJ81_09040: aminotransferase class V-fold PLP-dependent enzyme [K04487; EC 2.8.1.7]
- IDJ81_09045: cysteine desulfurase [K04487; EC 2.8.1.7]
- IDJ81_08780: sulfurtransferase [K01011; EC 2.8.1.1, 2.8.1.2]
- mnmA (IDJ81_02265): tRNA 2-thiouridine(34) synthase MnmA [K00566; EC 2.8.1.13]
- IDJ81_09480: molybdenum cofactor biosynthesis protein MoaE [K03635; EC 2.8.1.12]
- moaA (IDJ81_09470): GTP 3',8-cyclase MoaA [K03639; EC 4.1.99.22]
- IDJ81_09475: MoaD/ThiS family protein [K03636]
- IDJ81_00015: HesA/MoeB/ThiF family protein [K21029; EC 2.7.7.80]
- moaC (IDJ81_11200): cyclic pyranopterin monophosphate synthase MoaC [K03637; EC 4.6.1.17]
- moaB (IDJ81_11560): molybdenum cofactor biosynthesis protein B [K03638; EC 2.7.7.75]
